Organism: Citrus clementina
Source: MapMan bin assignment (PLAZA 5.0)

Genes assigned to this bin (2):
- LOC18054086 (phytosulfokine receptor 2)
- LOC18033515 (phytosulfokine receptor 1)

MapMan bin: Phytohormone action > signalling peptides > NCRP (non-cysteine-rich-peptide) category > phytosulfokine activity > pythosulfokine peptide receptor (PSKR)
Identifier: 11.10.1.2.2
Parent bin: Phytohormone action > signalling peptides > NCRP (non-cysteine-rich-peptide) category > phytosulfokine activity
